Pathway: Pyrimidine metabolism - Pelosinus fermentans
KEGG pathway pft00240
Organism: Pelosinus fermentans (Prokaryotes > Bacteria > other Bacillota > Pelosinus)
Projected from a reference pathway through KEGG orthologs, so not all of it need apply to this organism.
Class: Metabolism > Nucleotide metabolism

## Pyrimidine ribonucleotide biosynthesis, UMP => UDP/UTP,CDP/CTP (module M00052, complete in this genome)
1) UMP <=> UDP. ATP + UMP <=> ADP + UDP (R00158, EC 2.7.4.22). Catalysed by uridylate kinase: JBW_02000.
2) UDP <=> UTP. ATP + UDP <=> ADP + UTP (R00156, EC 2.7.4.6). Catalysed by nucleoside-diphosphate kinase: JBW_02099.
3) UTP => CTP. ATP + UTP + Ammonia <=> ADP + Orthophosphate + CTP (R00571, EC 6.3.4.2). Catalysed by CTP synthase: JBW_04103. Alternatively: ATP + UTP + L-Glutamine + H2O <=> ADP + Orthophosphate + CTP + L-Glutamate (R00573, EC 6.3.4.2). Catalysed by CTP synthase: JBW_04103.
4) CTP <=> CDP. ATP + CDP <=> ADP + CTP (R00570, EC 2.7.4.6). Catalysed by nucleoside-diphosphate kinase: JBW_02099.

## De novo pyrimidine biosynthesis, glutamine (+ PRPP) => UMP (module M00051, partly present)
1) L-Glutamine => Carbamoyl phosphate. 2 ATP + L-Glutamine + HCO3- + H2O <=> 2 ADP + Orthophosphate + L-Glutamate + Carbamoyl phosphate (R00575, EC 6.3.5.5). Catalysed by carbamoyl-phosphate synthase large subunit: JBW_02745; carbamoyl-phosphate synthase small subunit: JBW_02746.
2) Carbamoyl phosphate => N-Carbamoyl-L-aspartate. Carbamoyl phosphate + L-Aspartate <=> Orthophosphate + N-Carbamoyl-L-aspartate (R01397, EC 2.1.3.2). Catalysed by aspartate carbamoyltransferase catalytic subunit: JBW_02748.
3) N-Carbamoyl-L-aspartate <=> (S)-Dihydroorotate. (S)-Dihydroorotate + H2O <=> N-Carbamoyl-L-aspartate (R01993, EC 3.5.2.3). Catalysed by dihydroorotase: JBW_02747, JBW_01368.
4) (S)-Dihydroorotate <=> Orotate. (S)-Dihydroorotate + NAD+ <=> Orotate + H+ + NADH (R01869, EC 1.3.1.14). Catalysed by dihydroorotate dehydrogenase electron transfer subunit: JBW_02744, JBW_02393; dihydroorotate dehydrogenase (NAD+) catalytic subunit: JBW_02743.
5) Orotate + 5-Phospho-alpha-D-ribose 1-diphosphate <=> Orotidine 5'-phosphate. Orotidine 5'-phosphate + Diphosphate <=> Orotate + 5-Phospho-alpha-D-ribose 1-diphosphate (R01870, EC 2.4.2.10). Catalysed by orotate phosphoribosyltransferase: JBW_02741.
6) Orotidine 5'-phosphate => UMP. Orotidine 5'-phosphate <=> UMP + CO2 (R00965, EC 4.1.1.23). Catalysed by orotidine-5'-phosphate decarboxylase: JBW_02742.

## Pyrimidine deoxyribonucleotide biosynthesis, UDP => dTTP (module M00938, partly present)
1) UDP => dUDP. Reaction R02018. No gene is listed for this step.
2) dUDP <=> dUTP. ATP + dUDP <=> ADP + dUTP (R02331, EC 2.7.4.6). Catalysed by nucleoside-diphosphate kinase: JBW_02099.
3) dUTP => dUMP. dUTP + H2O <=> dUMP + Diphosphate (R02100, EC 3.6.1.23). Catalysed by dUTP diphosphatase: JBW_02330.
4) dUMP => dTMP. 5,10-Methylenetetrahydrofolate + dUMP + NADPH + H+ <=> Tetrahydrofolate + dTMP + NADP+ (R06613, EC 2.1.1.148). Catalysed by thymidylate synthase (FAD): JBW_03906.
5) dTMP => dTDP. ATP + dTMP <=> ADP + dTDP (R02094, EC 2.7.4.9). Catalysed by dTMP kinase: JBW_00483.
6) dTDP <=> dTTP. ATP + dTDP <=> ADP + dTTP (R02093, EC 2.7.4.6). Catalysed by nucleoside-diphosphate kinase: JBW_02099.

## Pyrimidine degradation, uracil => beta-alanine, thymine => 3-aminoisobutanoate (module M00046, partly present)
1) Uracil <=> 5,6-Dihydrouracil. Reaction R00978 or R00977. No gene is listed for this step.
2) 5,6-Dihydrouracil <=> 3-Ureidopropionate. 5,6-Dihydrouracil + H2O <=> 3-Ureidopropionate (R02269, EC 3.5.2.2). Catalysed by dihydropyrimidinase: JBW_02530.
3) 3-Ureidopropionate => beta-Alanine. 3-Ureidopropionate + H2O <=> beta-Alanine + CO2 + Ammonia (R00905, EC 3.5.1.6). Catalysed by beta-ureidopropionase / N-carbamoyl-L-amino-acid hydrolase: JBW_02711.
4) New starting compound: Thymine <=> (R)-5,6-Dihydrothymine. Reaction R01415 or R11026. No gene is listed for this step.
5) (R)-5,6-Dihydrothymine <=> (R)-3-Ureidoisobutyrate. (R)-5,6-Dihydrothymine + H2O <=> (R)-3-Ureidoisobutyrate (R03055, EC 3.5.2.2). Catalysed by dihydropyrimidinase: JBW_02530.
6) (R)-3-Ureidoisobutyrate => (R)-3-Amino-2-methylpropanoate. (R)-3-Ureidoisobutyrate + H2O <=> (R)-3-Amino-2-methylpropanoate + CO2 + Ammonia (R04666, EC 3.5.1.6). Catalysed by beta-ureidopropionase / N-carbamoyl-L-amino-acid hydrolase: JBW_02711.

## Further reactions
* 3-Oxopropanoate => 3-Hydroxypropanoate. 3-Hydroxypropanoate + NADP+ <=> 3-Oxopropanoate + NADPH + H+ (R09289, EC 1.1.1.-). Catalysed by 3-hydroxy acid dehydrogenase / malonic semialdehyde reductase: JBW_03471.
* Uracil => UMP. UMP + Diphosphate <=> Uracil + 5-Phospho-alpha-D-ribose 1-diphosphate (R00966, EC 2.4.2.9). Catalysed by uracil phosphoribosyltransferase: JBW_03485; pyrimidine operon attenuation protein / uracil phosphoribosyltransferase: JBW_02064.
* UMP => Uridine. UMP + H2O <=> Uridine + Orthophosphate (R00963, EC 3.1.3.5). Catalysed by 5'-nucleotidase: JBW_01180; 5'/3'-nucleotidase: JBW_02261.
* Uridine => UMP. ATP + Uridine <=> ADP + UMP (R00964, EC 2.7.1.48). Catalysed by uridine kinase: JBW_02838.
* Uridine => UMP. UTP + Uridine <=> UDP + UMP (R00967). Catalysed by uridine kinase: JBW_02838.
* Uridine => UMP. GTP + Uridine <=> GDP + UMP (R00968, EC 2.7.1.48). Catalysed by uridine kinase: JBW_02838.
* Uridine => UMP. ITP + Uridine <=> IDP + UMP (R00970). Catalysed by uridine kinase: JBW_02838.
* Uridine <=> Uracil. Uridine + Orthophosphate <=> Uracil + alpha-D-Ribose 1-phosphate (R01876, EC 2.4.2.2). Catalysed by pyrimidine-nucleoside phosphorylase: JBW_03767; purine/pyrimidine-nucleoside phosphorylase: JBW_01112, JBW_03053.
* Uridine => UMP. dGTP + Uridine <=> dGDP + UMP (R01880). Catalysed by uridine kinase: JBW_02838.
* Uridine => UMP. dTTP + Uridine <=> dTDP + UMP (R02097). Catalysed by uridine kinase: JBW_02838.
* Uridine => UMP. dCTP + Uridine <=> dCDP + UMP (R02327). Catalysed by uridine kinase: JBW_02838.
* Uridine => UMP. dUTP + Uridine <=> dUDP + UMP (R02332). Catalysed by uridine kinase: JBW_02838.
* dUMP => dUDP. ATP + dUMP <=> ADP + dUDP (R02098, EC 2.7.4.9). Catalysed by dTMP kinase: JBW_00483.
* dUMP => Deoxyuridine. dUMP + H2O <=> Deoxyuridine + Orthophosphate (R02102, EC 3.1.3.5). Catalysed by 5'-nucleotidase: JBW_01180; 5'/3'-nucleotidase: JBW_02261.
* Deoxyuridine <=> Uracil. Deoxyuridine + Orthophosphate <=> Uracil + 2-Deoxy-D-ribose 1-phosphate (R02484, EC 2.4.2.2). Catalysed by pyrimidine-nucleoside phosphorylase: JBW_03767.
* dTMP => Thymidine. dTMP + H2O <=> Thymidine + Orthophosphate (R01569, EC 3.1.3.5). Catalysed by 5'-nucleotidase: JBW_01180; 5'/3'-nucleotidase: JBW_02261.
* Thymidine <=> Thymine + 2-Deoxy-D-ribose 1-phosphate. Thymidine + Orthophosphate <=> Thymine + 2-Deoxy-D-ribose 1-phosphate (R01570, EC 2.4.2.2). Catalysed by pyrimidine-nucleoside phosphorylase: JBW_03767; purine/pyrimidine-nucleoside phosphorylase: JBW_01112, JBW_03053.
* dTTP => dTMP. dTTP + H2O <=> dTMP + Diphosphate (R11323, EC 3.6.1.-). Catalysed by nucleoside triphosphate pyrophosphatase: JBW_01727.
* UTP => UMP. UTP + H2O <=> UMP + Diphosphate (R00662, EC 3.6.1.-). Catalysed by nucleoside triphosphate pyrophosphatase: JBW_01727.
* UTP => dUTP. UTP + Formate <=> dUTP + CO2 + H2O (R11635, EC 1.1.98.6). Catalysed by ribonucleoside-triphosphate reductase (formate): JBW_01131, JBW_02048.
* CTP => CMP. CTP + H2O <=> CMP + Diphosphate (R00515, EC 3.6.1.-). Catalysed by nucleoside triphosphate pyrophosphatase: JBW_01727.
* Cytosine <=> Cytidine. Cytidine + Orthophosphate <=> Cytosine + alpha-D-Ribose 1-phosphate (R02296, EC 2.4.2.2). Catalysed by pyrimidine-nucleoside phosphorylase: JBW_03767; purine/pyrimidine-nucleoside phosphorylase: JBW_01112, JBW_03053.
* Cytidine => CMP. ATP + Cytidine <=> ADP + CMP (R00513, EC 2.7.1.48). Catalysed by uridine kinase: JBW_02838.
* CMP => Cytidine. CMP + H2O <=> Cytidine + Orthophosphate (R00511, EC 3.1.3.5). Catalysed by 5'-nucleotidase: JBW_01180; 5'/3'-nucleotidase: JBW_02261.
* Cytidine => CMP. UTP + Cytidine <=> UDP + CMP (R00516). Catalysed by uridine kinase: JBW_02838.
* CMP <=> CDP. ATP + CMP <=> ADP + CDP (R00512, EC 2.7.4.25). Catalysed by CMP/dCMP kinase: JBW_02388.
* dCDP <=> dCTP. ATP + dCDP <=> ADP + dCTP (R02326, EC 2.7.4.6). Catalysed by nucleoside-diphosphate kinase: JBW_02099.
* dCMP => dUMP. dCMP + H2O <=> dUMP + Ammonia (R01663, EC 3.5.4.12). Catalysed by dCMP deaminase: JBW_00561.
* dCMP => Deoxycytidine. dCMP + H2O <=> Deoxycytidine + Orthophosphate (R01664, EC 3.1.3.5). Catalysed by 5'-nucleotidase: JBW_01180; 5'/3'-nucleotidase: JBW_02261.
* dCMP <=> dCDP. ATP + dCMP <=> ADP + dCDP (R01665, EC 2.7.4.25). Catalysed by CMP/dCMP kinase: JBW_02388.
* 2'-Deoxy-5-hydroxymethylcytidine-5'-diphosphate => 2'-Deoxy-5-hydroxymethylcytidine-5'-triphosphate. 2'-Deoxy-5-hydroxymethylcytidine-5'-diphosphate + ATP <=> 2'-Deoxy-5-hydroxymethylcytidine-5'-triphosphate + ADP (R00139, EC 2.7.4.6). Catalysed by nucleoside-diphosphate kinase: JBW_02099.
* Deoxycytidine => Deoxyuridine. Deoxycytidine + H2O <=> Deoxyuridine + Ammonia (R02485, EC 3.5.4.5). Catalysed by cytidine deaminase: JBW_01889, JBW_03769.
* Cytidine => CMP. GTP + Cytidine <=> GDP + CMP (R00517, EC 2.7.1.48). Catalysed by uridine kinase: JBW_02838.
* Cytidine => CMP. dATP + Cytidine <=> dADP + CMP (R01548). Catalysed by uridine kinase: JBW_02838.
* Cytidine => Uridine. Cytidine + H2O <=> Uridine + Ammonia (R01878, EC 3.5.4.5). Catalysed by cytidine deaminase: JBW_01889, JBW_03769.
* Cytidine => CMP. dGTP + Cytidine <=> dGDP + CMP (R02091). Catalysed by uridine kinase: JBW_02838.
* Cytidine => CMP. dCTP + Cytidine <=> dCDP + CMP (R02371). Catalysed by uridine kinase: JBW_02838.
* Cytidine => CMP. dUTP + Cytidine <=> dUDP + CMP (R02372). Catalysed by uridine kinase: JBW_02838.
* CTP => dCTP. CTP + Formate <=> dCTP + CO2 + H2O (R11636, EC 1.1.98.6). Catalysed by ribonucleoside-triphosphate reductase (formate): JBW_01131, JBW_02048.
* 2',3'-Cyclic UMP => 3'-UMP. 2',3'-Cyclic UMP + H2O <=> 3'-UMP (R03538, EC 3.1.4.16). Catalysed by 2',3'-cyclic-nucleotide 2'-phosphodiesterase: JBW_02309.
* 3'-UMP => Uridine. 3'-UMP + H2O <=> Uridine + Orthophosphate (R01877, EC 3.1.3.6). Catalysed by 5'/3'-nucleotidase: JBW_02261.
* 2',3'-Cyclic CMP => 3'-CMP. 2',3'-Cyclic CMP + H2O <=> 3'-CMP (R03929, EC 3.1.4.16). Catalysed by 2',3'-cyclic-nucleotide 2'-phosphodiesterase: JBW_02309.
* 3'-CMP => Cytidine. 3'-CMP + H2O <=> Cytidine + Orthophosphate (R02370, EC 3.1.3.6). Catalysed by 5'/3'-nucleotidase: JBW_02261.

## Modules complete in this genome
* Pyrimidine ribonucleotide biosynthesis, UMP => UDP/UTP,CDP/CTP (M00052)
